Organism: Cucumis sativus L.
Source: MapMan bin assignment (PLAZA 5.0)

Genes assigned to this bin (1):
- CsaV3_7G023060

MapMan bin: Phytohormone action > gibberellin > biosynthesis > ent-kaurene synthase
Identifier: 11.6.1.2
Parent bin: Phytohormone action > gibberellin > biosynthesis
